Organism: Homo sapiens

Components:
- NAT1 (Arylamine N-acetyltransferase 1, UniProt P18440)
- FTO (Alpha-ketoglutarate-dependent dioxygenase FTO, UniProt Q9C0B1)

hu.MAP: huMAP3_07841.1
Evidence: machine learning method evidence used in automatic assertion (ECO:0008004)

Complex: Predicted complex FTO-NAT1
Complex Portal accession: CPX-12530